MapMan bin: Cell wall organisation > cutin and suberin > cuticular lipid formation > alkane-forming pathway
Species: Quercus lobata
Database: MapMan bin assignment (PLAZA 5.0)
Identifier: 21.9.1.7
Parent bin: Cell wall organisation > cutin and suberin > cuticular lipid formation
Child terms with annotated genes: Cell wall organisation > cutin and suberin > cuticular lipid formation > alkane-forming pathway > CER1-CER3 alkane-forming complex (17)

Cell wall organisation > cutin and suberin > cuticular lipid formation > alkane-forming pathway > CER1-CER3 alkane-forming complex (17):
- CBR (NADH:cytochrome B5 reductase 1)
- CER3 (Fatty acid hydroxylase superfamily)
- LOC115958086 (cytochrome b5)
- LOC115960958 (cytochrome b5)
- LOC115962301 (cytochrome b5)
- LOC115968966 (very-long-chain aldehyde decarbonylase CER1-like)
- LOC115979053 (cytochrome b5)
- LOC115982711 (NADH--cytochrome b5 reductase 1-like)
- LOC115987043 (very-long-chain aldehyde decarbonylase CER1-like)
- LOC115987049 (very-long-chain aldehyde decarbonylase CER1-like)
- LOC115987449 (NADH--cytochrome b5 reductase 1-like)
- QL02p002832
- QL04p025706
- QL04p025782
- QL04p050360
- QL06p024306
- QL11p047781
